# Cell cycle organisation > mitosis and meiosis > chromosome segregation > centromere assembly and maintenance

Organism: Quercus lobata
Source: MapMan bin assignment (PLAZA 5.0)

Cell cycle organisation > mitosis and meiosis > chromosome segregation > centromere assembly and maintenance > chromosome passenger complex (CPC) (4):
QL08p004015, LOC115991723, AUR3, LOC115950588

Cell cycle organisation > mitosis and meiosis > chromosome segregation > centromere assembly and maintenance > centromere maintenance factor (GIP) (2):
QL04p073121, LOC115953420

Cell cycle organisation > mitosis and meiosis > chromosome segregation > centromere assembly and maintenance > CENH3-recruitment factor (KNL2/Mis18) (2):
QL07p031114 LOC115954088

Identifier: 13.3.2.2
Parent bin: Cell cycle organisation > mitosis and meiosis > chromosome segregation
Child terms with annotated genes: Cell cycle organisation > mitosis and meiosis > chromosome segregation > centromere assembly and maintenance > chromosome passenger complex (CPC) (4); Cell cycle organisation > mitosis and meiosis > chromosome segregation > centromere assembly and maintenance > centromere maintenance factor (GIP) (2); Cell cycle organisation > mitosis and meiosis > chromosome segregation > centromere assembly and maintenance > CENH3-recruitment factor (KNL2/Mis18) (2)
